Hydrolases: glycosylases (EC 3.2) in the metabolic network rhea_RAT of Rattus norvegicus (Rat)

- beta-glucosidase: (S)-eriodictyol + beta-D-glucose <=> eriodictyol-7-O-beta-D-glucoside + H2O [generic compartment 1]. Genes: Lct. EC 3.2.1.21
- beta-D-glucose + genistein <=> genistein 7-O-beta-D-glucoside + H2O [generic compartment 1]. Genes: Lct. EC 3.2.1.161, 3.2.1.21
- daidzein 7-O-beta-D-glucoside + H2O <=> daidzein + beta-D-glucose + H(+) [generic compartment 1]. Genes: Lct. EC 3.2.1.161, 3.2.1.21
- beta-glucosidase: luteolin + beta-D-glucose <=> luteolin 4'-O-beta-D-glucoside + H2O [generic compartment 1]. Genes: Lct. EC 3.2.1.21
- beta-glucosidase: luteolin + beta-D-glucose <=> luteolin 7-O-beta-D-glucoside + H2O [generic compartment 1]. Genes: Lct. EC 3.2.1.21
- beta-glucosidase: beta-D-glucose + apigenin <=> apigenin 7-O-beta-D-glucoside + H2O [generic compartment 1]. Genes: Lct. EC 3.2.1.21
- ADP-ribosyl cyclase/cyclic ADP-ribose hydrolase: ADP-beta-D-ribose + nicotinamide <=> NAD(+) + H(+) + H2O [generic compartment 1]. Genes: Bst1 or Cd38 or Il1rap or Il1r1 or Il1rl1 or Il1rl2 or Il1rapl1 or Art2b or Art2b or Sarm1. EC 3.2.2.6, 3.2.2.5
- UDP-N-acetylglucosamine 2-epimerase (hydrolyzing): UDP + aldehydo-N-acetyl-D-mannosamine + H(+) <=> UDP-N-acetyl-alpha-D-glucosamine + H2O [generic compartment 1]. Genes: Gne. EC 3.2.1.183
- alpha-L-fucosidase: alpha-L-fucose + an alcohol <=> an alpha-L-fucoside + H2O [generic compartment 1]. Genes: Fuca2 or Fuca1. EC 3.2.1.51
- glucosylceramidase: D-glucose + an N-acylsphing-4-enine <=> a beta-D-glucosyl-(1<->1')-N-acylsphing-4-enine + H2O [generic compartment 1]. Genes: Gba2. EC 3.2.1.45
- galactosylceramidase: D-galactose + an N-acylsphing-4-enine <=> a beta-D-galactosyl-(1<->1')-N-acylsphing-4-enine + H2O [generic compartment 1]. Genes: Gba2. EC 3.2.1.46
- [protein ADP-ribosylarginine] hydrolase: L-arginyl-[protein] + ADP-beta-D-ribose <=> N(omega)-(ADP-D-ribosyl)-L-arginyl-[protein] + H2O [generic compartment 1]. Genes: Adprh. EC 3.2.2.19
- beta-glucuronidase: a beta-D-glucuronoside + H2O <=> D-glucuronate + an alcohol [generic compartment 1]. Genes: Gusb or Kl. EC 3.2.1.31
- protein O-GlcNAcase: 3-O-(N-acetyl-beta-D-glucosaminyl)-L-seryl-[protein] + H2O <=> L-seryl-[protein] + N-acetyl-D-glucosamine [generic compartment 1]. Genes: Oga. EC 3.2.1.169
- protein O-GlcNAcase: L-threonyl-[protein] + N-acetyl-D-glucosamine <=> 3-O-(N-acetyl-beta-D-glucosaminyl)-L-threonyl-[protein] + H2O [generic compartment 1]. Genes: Oga. EC 3.2.1.169
- poly(ADP-ribose) glycohydrolase: ADP-beta-D-ribose + [(1''->2')-ADP-alpha-D-ribose](n-1) <=> [(1''->2')-ADP-alpha-D-ribose](n) + H2O [generic compartment 1]. Genes: Parg. EC 3.2.1.143
- glycoprotein endo-alpha-1,2-mannosidase: alpha-D-glucosyl-(1->3)-D-mannopyranose + N(4)-{alpha-D-Man-(1->2)-alpha-D-Man-(1->3)-[alpha-D-Man-(1->2)-alpha-D-Man-(1->3)-[alpha-D-Man-(1->2)-alpha-D-Man-(1->6)]-alpha-D-Man-(1->6)]-beta-D-Man-(1->4)-beta-D-GlaNAc-(1->4)-beta-D-GlcNAc}-L-asparaginyl-[protein] (N-glucan mannose isomer 8A1,2,3B1,2) <=> N-{alpha-Glc-(1->3)-alpha-Man-(1->2)-alpha-Man-(1->2)-alpha-Man-(1->3)-[alpha-Man-(1->2)-alpha-Man-(1->3)-[alpha-Man-(1->2)-alpha-Man-(1->6)]-alpha-Man-(1->6)]-beta-Man-(1->4)-beta-GlcNAc-(1->4)-beta-GlcNAc}-L-asparaginyl-[protein] + H2O [generic compartment 1]. Genes: Manea. EC 3.2.1.130
- mannosyl-oligosaccharide glucosidase: N(4)-(alpha-D-Glc-(1->2)-alpha-D-Glc-(1->3)-alpha-D-Glc-(1->3)-alpha-D-Man-(1->2)-alpha-D-Man-(1->2)-alpha-D-Man-(1->3)-[alpha-D-Man-(1->2)-alpha-D-Man-(1->3)-[alpha-D-Man-(1->2)-alpha-D-Man-(1->6)]-alpha-D-Man-(1->6)]-beta-D-Man-(1->4)-beta-D-GlcNAc-(1->4)-beta-D-GlcNAc)-L-asparaginyl-[protein] + H2O <=> N(4)-(alpha-D-Glc-(1->3)-alpha-D-Glc-(1->3)-alpha-D-Man-(1->2)-alpha-D-Man-(1->2)-alpha-D-Man-(1->3)-[alpha-D-Man-(1->2)-alpha-D-Man-(1->3)-[alpha-D-Man-(1->2)-alpha-D-Man-(1->6)]-alpha-D-Man-(1->6)]-beta-D-Man-(1->4)-beta-D-GlcNAc-(1->4)-beta-D-GlcNAc)-L-asparaginyl-[protein] + beta-D-glucose [generic compartment 1]. Genes: Mogs. EC 3.2.1.106
- mannosyl-oligosaccharide 1,2-alpha-mannosidase: N(4)-(alpha-D-Man-(1->2)-alpha-D-Man-(1->2)-alpha-D-Man-(1->3)-[alpha-D-Man-(1->2)-alpha-D-Man-(1->3)-[alpha-D-Man-(1->2)-alpha-D-Man-(1->6)]-alpha-D-Man-(1->6)]-beta-D-Man-(1->4)-beta-D-GlcNAc-(1->4)-beta-D-GlcNAc)-L-asparaginyl-[protein] (N-glucan mannose isomer 9A1,2,3B1,2,3) + 4 H2O <=> N(4)-(alpha-D-Man-(1->3)-[alpha-D-Man-(1->3)-[alpha-D-Man-(1->6)]-alpha-D-Man-(1->6)]-beta-D-Man-(1->4)-beta-D-GlcNAc-(1->4)-beta-D-GlcNAc)-L-asparaginyl-[protein] (N-glucan mannose isomer 5A1,2) + 4 beta-D-mannose [generic compartment 1]. Genes: Man1b1. EC 3.2.1.113
- mannosyl-oligosaccharide 1,2-alpha-mannosidase: N(4)-(alpha-D-Man-(1->2)-alpha-D-Man-(1->2)-alpha-D-Man-(1->3)-[alpha-D-Man-(1->3)-[alpha-D-Man-(1->2)-alpha-D-Man-(1->6)]-alpha-D-Man-(1->6)]-beta-D-Man-(1->4)-beta-D-GlcNAc-(1->4)-beta-D-GlcNAc)-L-asparaginyl-[protein] (N-glucan mannose isomer 8A1,2,3B1,3) + 3 H2O <=> N(4)-(alpha-D-Man-(1->3)-[alpha-D-Man-(1->3)-[alpha-D-Man-(1->6)]-alpha-D-Man-(1->6)]-beta-D-Man-(1->4)-beta-D-GlcNAc-(1->4)-beta-D-GlcNAc)-L-asparaginyl-[protein] (N-glucan mannose isomer 5A1,2) + 3 beta-D-mannose [generic compartment 1]. Genes: Man1b1. EC 3.2.1.113
- mannosyl-oligosaccharide 1,3-1,6-alpha-mannosidase: N(4)-{beta-D-GlcNAc-(1->2)-alpha-D-Man-(1->3)-[alpha-D-Man-(1->3)-[alpha-D-Man-(1->6)]-alpha-D-Man-(1->6)]-beta-D-Man-(1->4)-beta-D-GlcNAc-(1->4)-beta-D-GlcNAc}-L-asparaginyl-[protein] + 2 H2O <=> an N(4)-{beta-D-GlcNAc-(1->2)-alpha-D-Man-(1->3)-[alpha-D-Man-(1->6)]-beta-D-Man-(1->4)-beta-D-GlcNAc-(1->4)-beta-D-GlcNAc}-L-asparaginyl-[protein] + 2 alpha-D-mannopyranose [generic compartment 1]. Genes: Man2a1. EC 3.2.1.114
- ADP-ribosyl cyclase/cyclic ADP-ribose hydrolase: ADP-D-ribose 2'-phosphate + H(+) + nicotinamide <=> NADP(+) + H2O [generic compartment 1]. Genes: Sarm1. EC 3.2.2.6
- lactase: lactose + H2O <=> beta-D-galactose + D-glucose [generic compartment 1]. Genes: Lct. EC 3.2.1.108
- exo-alpha-sialidase: N-acetylneuraminate + a ganglioside GA2 (d18:1(4E)) <=> a ganglioside GM2 (d18:1(4E)) + H2O [generic compartment 1]. Genes: Neu3. EC 3.2.1.18
- steryl-beta-glucosidase: cholesterol + D-glucose <=> cholesteryl 3-beta-D-glucoside + H2O [generic compartment 1]. Genes: Gba2. EC 3.2.1.104
- ADP-ribosyl cyclase/cyclic ADP-ribose hydrolase: NAD(+) <=> cyclic ADP-beta-D-ribose + H(+) + nicotinamide [generic compartment 1]. Genes: Bst1 or Cd38 or Sarm1. EC 3.2.2.6
- ADP-ribosyl cyclase/cyclic ADP-ribose hydrolase: ADP-beta-D-ribose <=> cyclic ADP-beta-D-ribose + 2 H(+) + H2O [generic compartment 1]. Genes: Bst1. EC 3.2.2.6
- beta-glucosidase: beta-D-glucose + quercetin <=> quercetin 3-O-beta-D-glucoside + H2O [generic compartment 1]. Genes: Lct. EC 3.2.1.21
- beta-glucosidase: (2S)-naringenin 7-O-beta-D-glucoside + H2O <=> beta-D-glucose + (2S)-naringenin [generic compartment 1]. Genes: Lct. EC 3.2.1.21
